Target: Prdx5
Organism: Rattus norvegicus (translated from human by orthology)
Identifier: A0A8I5ZR89

Regulation collected from pathway and interaction resources:
Signalling regulators without a cited paper, each activates Prdx5: Prkaca [Wang]
Dek represses transcription of Prdx5 [TRRUST; PMID 19229864]
Gata1 (Erythroid transcription factor) induces transcription of Prdx5 [ExTRI, NTNU.Curated; PMID 22020876]
Nrf1 induces transcription of Prdx5 [ExTRI, HOCOMOCO, TRRUST, DoRothEA confidence A; PMID 21051700]
Binding partners, no direction known: Ccdc90b [HPRD, SPIKE; PMID 16169070]